MapMan bin: Phytohormone action
Species: Utricularia gibba
Database: MapMan bin assignment (PLAZA 5.0)
Identifier: 11
Child terms with annotated genes: Phytohormone action > abscisic acid (40); Phytohormone action > signalling peptides (101); Phytohormone action > auxin (63); Phytohormone action > brassinosteroid (29); Phytohormone action > cytokinin (32); Phytohormone action > ethylene (18); Phytohormone action > gibberellin (33); Phytohormone action > jasmonic acid (18); Phytohormone action > salicylic acid (4); Phytohormone action > strigolactone (9)

Phytohormone action > abscisic acid (40):
unitig_0.g1019, unitig_0.g2070, unitig_0.g2182, unitig_0.g2281, unitig_0.g2291, unitig_2.g29670, unitig_21.g20208, unitig_21.g20450, unitig_21.g20742, unitig_22.g5497, unitig_22.g6011, unitig_26.g10430, unitig_27.g25268, unitig_27.g25327, unitig_32.g11889, unitig_37.g12120, unitig_42.g32298, unitig_46.g18673, unitig_578.g15907, unitig_578.g15983, unitig_578.g16534, unitig_578.g16572, unitig_62.g23083, unitig_736.g22904, unitig_747.g21406,
unitig_747.g21596, unitig_748.g7388, unitig_748.g7523, unitig_748.g7633, unitig_748.g8751, unitig_749.g13546, unitig_749.g13604, unitig_749.g13798, unitig_749.g14166, unitig_8.g3402, unitig_88.g27639, unitig_88.g27674, unitig_899.g14753, unitig_92.g28133, unitig_92.g28161

Phytohormone action > signalling peptides (101):
- unitig_744.g24019
- unitig_7.g29872
- unitig_26.g9944
- unitig_749.g14077
- unitig_8.g4599
- unitig_736.g22360
- unitig_899.g14944
- unitig_52.g17506
- unitig_749.g14149
- unitig_699.g19230
- unitig_899.g14548
- unitig_899.g15255
- unitig_62.g23325
- unitig_0.g1021
- unitig_746.g26612
- unitig_92.g28200
- unitig_22.g6762
- unitig_21.g20065
- unitig_0.g1888
- unitig_62.g23409
- unitig_8.g3441
- unitig_60.g25710
- unitig_21.g20554
- unitig_748.g8664
- unitig_899.g15549
- unitig_578.g16140
- unitig_0.g2313
- unitig_747.g21664
- unitig_37.g12571
- unitig_0.g495
- unitig_899.g15594
- unitig_8.g3256
- unitig_27.g25104
- unitig_37.g12141
- unitig_748.g7178
- unitig_748.g7307
- unitig_0.g1118
- unitig_744.g24543
- unitig_85.g27358
- unitig_22.g6795
- unitig_736.g22574
- unitig_62.g23721
- unitig_46.g18681
- unitig_699.g19436
- unitig_8.g4880
- unitig_62.g23428
- unitig_8.g4950
- unitig_899.g15569
- unitig_46.g18433
- unitig_22.g5561
- unitig_746.g26724
- unitig_699.g19248
- unitig_47.g30752
- unitig_22.g6554
- unitig_62.g23737
- unitig_0.g2706
- unitig_699.g19595
- unitig_62.g23167
- unitig_578.g16652
- unitig_8.g3382
- unitig_8.g4710
- unitig_748.g8600
- unitig_37.g12690
- unitig_21.g20807
- unitig_8.g3992
- unitig_61.g26204
- unitig_749.g13177
- unitig_1.g29352
- unitig_37.g12037
- unitig_52.g17385
- unitig_0.g1077
- unitig_21.g20627
- unitig_61.g26235
- unitig_52.g17598
- unitig_746.g26861
- unitig_21.g20139
- unitig_37.g12593
- unitig_578.g16465
- unitig_899.g15377
- unitig_736.g22350
- unitig_744.g24641
- unitig_747.g22060
- unitig_21.g20622
- unitig_578.g16436
- unitig_37.g12691
- unitig_744.g24122
- unitig_21.g20193
- unitig_46.g18506
- unitig_37.g12386
- unitig_0.g2604
- unitig_22.g6324
- unitig_61.g26286
- unitig_744.g24551
- unitig_749.g13434
- unitig_52.g17118
- unitig_37.g12693
- unitig_26.g9525
- unitig_85.g27193
- unitig_744.g24221
- unitig_749.g13529
- unitig_46.g18431

Phytohormone action > auxin (63):
- unitig_0.g1065
- unitig_22.g5247
- unitig_748.g8690
- unitig_8.g3717
- unitig_578.g16594
- unitig_60.g25729
- unitig_26.g9477
- unitig_899.g14857
- unitig_37.g12783
- unitig_32.g11588
- unitig_32.g11716
- unitig_26.g9846
- unitig_0.g2214
- unitig_27.g25266
- unitig_736.g22618
- unitig_8.g3743
- unitig_22.g6313
- unitig_747.g21357
- unitig_748.g7314
- unitig_699.g19321
- unitig_26.g10357
- unitig_32.g11596
- unitig_52.g17119
- unitig_744.g24548
- unitig_27.g24897
- unitig_22.g5294
- unitig_0.g2005
- unitig_37.g12256
- unitig_26.g9373
- unitig_21.g20029
- unitig_899.g15515
- unitig_22.g6303
- unitig_578.g16738
- unitig_578.g16685
- unitig_22.g5280
- unitig_749.g13737
- unitig_26.g10166
- unitig_736.g22536
- unitig_748.g7442
- unitig_22.g5959
- unitig_26.g10146
- unitig_62.g23733
- unitig_22.g5298
- unitig_899.g14596
- unitig_747.g21883
- unitig_85.g27209
- unitig_27.g24948
- unitig_0.g165
- unitig_744.g24222
- unitig_746.g26891
- unitig_899.g15283
- unitig_92.g28170
- unitig_32.g11839
- unitig_22.g5281
- unitig_52.g17441
- unitig_60.g25761
- unitig_736.g22227
- unitig_744.g24340
- unitig_0.g880
- unitig_46.g18559
- unitig_61.g26474
- unitig_21.g20726
- unitig_0.g146

Phytohormone action > brassinosteroid (29):
- unitig_21.g20342
- unitig_21.g20942
- unitig_22.g6694
- unitig_26.g10024
- unitig_26.g10032
- unitig_26.g10086
- unitig_26.g9829
- unitig_27.g24814
- unitig_27.g25024
- unitig_46.g18733
- unitig_578.g16722
- unitig_62.g23069
- unitig_736.g22270
- unitig_736.g22363
- unitig_736.g22542
- unitig_736.g22554
- unitig_744.g24589
- unitig_744.g24630
- unitig_746.g26695
- unitig_747.g21585
- unitig_748.g7825
- unitig_749.g13680
- unitig_749.g13706
- unitig_85.g27235
- unitig_85.g27417
- unitig_899.g14503
- unitig_899.g15107
- unitig_899.g15294
- unitig_899.g15623

Phytohormone action > cytokinin (32):
unitig_27.g25187, unitig_52.g17187, unitig_22.g6051, unitig_37.g12716, unitig_749.g13376, unitig_8.g3437, unitig_46.g18450, unitig_22.g6691, unitig_37.g12709, unitig_747.g21919, unitig_8.g3500, unitig_32.g11100, unitig_8.g3864, unitig_62.g23747, unitig_21.g20397, unitig_8.g4021, unitig_52.g17188, unitig_744.g24297, unitig_37.g12515, unitig_88.g27686, unitig_26.g10580, unitig_27.g25302, unitig_0.g1208, unitig_37.g12710, unitig_0.g2569,
unitig_0.g1206, unitig_748.g8568, unitig_22.g5521, unitig_62.g23659, unitig_699.g19984, unitig_60.g25956, unitig_52.g17132

Phytohormone action > ethylene (18):
- unitig_32.g10835
- unitig_60.g25624
- unitig_62.g23482
- unitig_748.g8315
- unitig_0.g138
- unitig_48.g30296
- unitig_0.g1437
- unitig_749.g13837
- unitig_899.g15094
- unitig_899.g15093
- unitig_736.g22362
- unitig_26.g9401
- unitig_0.g1436
- unitig_749.g13836
- unitig_32.g11715
- unitig_899.g15441
- unitig_46.g18381
- unitig_21.g20337

Phytohormone action > gibberellin (33):
- unitig_749.g13742
- unitig_46.g18299
- unitig_0.g2746
- unitig_37.g12101
- unitig_46.g18776
- unitig_749.g13180
- unitig_744.g24684
- unitig_748.g7130
- unitig_61.g26316
- unitig_699.g19538
- unitig_60.g25536
- unitig_26.g10150
- unitig_27.g25388
- unitig_61.g26257
- unitig_92.g28158
- unitig_0.g2775
- unitig_748.g7786
- unitig_46.g18605
- unitig_0.g467
- unitig_21.g20287
- unitig_37.g12846
- unitig_26.g10153
- unitig_749.g13771
- unitig_26.g10108
- unitig_748.g8181
- unitig_748.g8182
- unitig_26.g9823
- unitig_699.g19476
- unitig_37.g12510
- unitig_748.g7094
- unitig_8.g3994
- unitig_747.g21806
- unitig_5.g30996

Phytohormone action > jasmonic acid (18):
unitig_52.g17110, unitig_899.g15025, unitig_21.g20960, unitig_8.g3019, unitig_0.g1626, unitig_899.g14809, unitig_578.g16404, unitig_22.g6776, unitig_8.g3539, unitig_0.g1354, unitig_899.g14943, unitig_21.g20765, unitig_22.g6720, unitig_699.g19258, unitig_22.g6936, unitig_22.g6719, unitig_736.g22816, unitig_21.g20984

Phytohormone action > salicylic acid (4):
unitig_0.g52, unitig_32.g11061, unitig_746.g26796, unitig_750.g28498

Phytohormone action > strigolactone (9):
- unitig_26.g8876
- unitig_26.g9452
- unitig_46.g18188
- unitig_699.g19408
- unitig_747.g21374
- unitig_748.g7528
- unitig_749.g13575
- unitig_85.g27373
- unitig_85.g27374
